Pathway: RNA polymerase - Thalassomonas haliotis
KEGG pathway that03020
Organism: Thalassomonas haliotis (Prokaryotes > Bacteria > other Gammaproteobacteria > Thalassomonas)
The steps and any description are KEGG's general ones. This genome's genes are matched to them by orthology.
Class: Genetic Information Processing > Transcription

## Genes
  rpoB (H3N35_25525): DNA-directed RNA polymerase subunit beta [K03043; EC 2.7.7.6]
  rpoC (H3N35_25520): DNA-directed RNA polymerase subunit beta' [K03046; EC 2.7.7.6]
  rpoA (H3N35_25340): DNA-directed RNA polymerase subunit alpha [K03040; EC 2.7.7.6]
  rpoZ (H3N35_26495): DNA-directed RNA polymerase subunit omega [K03060; EC 2.7.7.6]
